Organism: Grimontia sedimenti. Proteins placed by automatic annotation (unreviewed entries).

Sub-pathway: XMP from xanthine
Step 1 of 1: xanthine phosphoribosyltransferase (EC 2.4.2.22); hypoxanthine phosphoribosyltransferase (EC 2.4.2.8). Genes: gpt (G5S52_18645, A0A6M1RAK6)
  XMP + diphosphate = xanthine + 5-phospho-alpha-D-ribose 1-diphosphate [RHEA:10800]
  IMP + diphosphate = hypoxanthine + 5-phospho-alpha-D-ribose 1-diphosphate [RHEA:17973]
  GMP + diphosphate = guanine + 5-phospho-alpha-D-ribose 1-diphosphate [RHEA:25424]

Pathway: XMP biosynthesis via salvage pathway (purine metabolism) in Grimontia sedimenti.
